# Influenza A - Mesitornis unicolor (brown roatelo)
KEGG pathway mui05164
Organism: Mesitornis unicolor (brown roatelo) (Eukaryotes > Animals > Birds > other Neoaves)
Projected from a reference pathway through KEGG orthologs, so not all of it need apply to this organism.
Class: Human Diseases > Infectious disease: viral

[Interactions and regulation (reference wiring, genes placed by orthology)]
  DNAJB1 inhibits DNAJC3.
  DNAJC3 inhibits 104537934 [EIF2AK2].
  104537934 [EIF2AK2] phosphorylates EIF2S1.
  TLR4 activates TICAM1.
  TICAM1 indirectly activates CHUK/IKBKB.
  CHUK/IKBKB phosphorylates NFKBIA.
  NFKBIA dissociates from NFKB1.
  NFKB1 induces expression of 104548801 [IL1B], IL6, IL12B, 104538275 [IL8]/104538276 [IL8], CCL5, 104539464 [IFNA]/104533588 [IFNA] and 104542485 [IFNB].
  TLR3 activates TICAM1.
  IFIH1 activates MAVS.
  MAVS indirectly activates CHUK/IKBKB.
  MAVS activates TRAF3.
  TRAF3 activates the complex of TBK1 + IKBKE.
  MYD88 activates IRAK4.
  IRAK4 activates CHUK/IKBKB and CHUK.
  CHUK is linked to IRF7 (relation type not given).
  IRF7 induces expression of 104539464 [IFNA]/104533588 [IFNA] and 104542485 [IFNB].
  CALCOCO2 inhibits TBK1.
  104539464 [IFNA]/104533588 [IFNA] activates IFNAR1/IFNAR2.
  IFNAR1/IFNAR2 binds JAK1.
  JAK1 activates 104544870 [STAT1] by phosphorylation.
  104542485 [IFNB] activates IFNAR1/IFNAR2.
  IFNG activates IFNGR1/IFNGR2.
  IFNGR1/IFNGR2 binds JAK1/JAK2.
  JAK1/JAK2 activates 104544870 [STAT1] by phosphorylation.
  104546136 [CASP1] indirectly activates 104548801 [IL1B] and IL18.
  PIK3R1 group (PIK3R1, PIK3R3, PIK3R2, PIK3CA, PIK3CB, PIK3CD) activates Phosphatidylinositol-3,4,5-trisphosphate.
  Phosphatidylinositol-3,4,5-trisphosphate activates AKT3/104543356 [AKT].
  CIITA induces expression of 104538954 [MHC2]/104535746 [MHC2]/104534970 [MHC2].
  FASLG activates 104547835 [TNFRSF6].
  104547835 [TNFRSF6] activates the complex of FADD + TRADD.
  The complex of FADD + TRADD activates 104536360 [CASP8]/104536361 [CASP8].
  104536360 [CASP8]/104536361 [CASP8] activates BID and CASP3.
  BID activates BAK1.
  BAK1 activates 104535598 [CYC]/104540923 [CYC].
  104535598 [CYC]/104540923 [CYC] activates CASP9.
  CASP9 activates CASP3.
  RSAD2 inhibits FDPS.
  APAF1 activates CASP9.
  104547069 [PRKCA] indirectly activates RAF1.
  RAF1 activates MAP2K1/MAP2K2 by phosphorylation.
  MAP2K1/MAP2K2 activates 104534766 [ERK] by phosphorylation.

[Genes]
  104533911: plasminogen-like [K01315; EC 3.4.21.7]
  PLG (104547754): plasminogen [K01315; EC 3.4.21.7]
  104533380: trypsin-like [K01312; EC 3.4.21.4]
  TMPRSS2 (104539623): transmembrane protease serine 2 [K09633; EC 3.4.21.122]
  TMPRSS4 (104548469): transmembrane protease serine 4 [K09635; EC 3.4.21.-]
  RNASEL (104547612): 2-5A-dependent ribonuclease [K01165]
  DNAJB1 (104548929): dnaJ homolog subfamily B member 1 [K09507]
  DNAJC3 (104547283): LOW QUALITY PROTEIN: dnaJ homolog subfamily C member 3 [K09523]
  104537934: interferon-induced, double-stranded RNA-activated protein kinase-like [K16195; EC 2.7.11.1]
  EIF2S1 (104546620): eukaryotic translation initiation factor 2 subunit 1 [K03237]
  TRIM25 (104543797): E3 ubiquitin/ISG15 ligase TRIM25 [K10652; EC 2.3.2.27]
  IFIH1 (104533342): interferon-induced helicase C domain-containing protein 1 [K12647; EC 5.6.2.6]
  NLRX1 (104543783): NLR family member X1 [K12653]
  MAVS (104537675): mitochondrial antiviral-signaling protein [K12648]
  CHUK (104546789): inhibitor of nuclear factor kappa-B kinase subunit alpha [K04467; EC 2.7.11.10]
  IKBKB (104533819): inhibitor of nuclear factor kappa-B kinase subunit beta [K07209; EC 2.7.11.10]
  NFKBIA (104538960): NF-kappa-B inhibitor alpha [K04734]
  NFKB1 (104537709): nuclear factor NF-kappa-B p105 subunit [K02580]
  CALCOCO2 (104539359): calcium-binding and coiled-coil domain-containing protein 2 [K21348]
  TLR3 (104538165): toll-like receptor 3 [K05401]
  TICAM1 (104534833): TIR domain-containing adapter molecule 1 [K05842]
  TRAF3 (104537198): TNF receptor-associated factor 3 [K03174]
  TBK1 (104534147): serine/threonine-protein kinase TBK1 [K05410; EC 2.7.11.10]
  IKBKE (104538090): inhibitor of nuclear factor kappa-B kinase subunit epsilon [K07211; EC 2.7.11.10]
  CREBBP (104541933): CREB-binding protein [K04498; EC 2.3.1.48]
  EP300 (104543391): LOW QUALITY PROTEIN: histone acetyltransferase p300 [K04498; EC 2.3.1.48]
  TLR4 (104547901): toll-like receptor 4 [K10160]
  MYD88 (104545424): myeloid differentiation primary response protein MyD88 [K04729]
  IRAK4 (104534214): interleukin-1 receptor-associated kinase 4 [K04733; EC 2.7.11.1]
  IRF7 (104542263): interferon regulatory factor 7 [K09447]
  104548801: interleukin-1 receptor antagonist protein-like [K04519]
  IL6 (104535351): interleukin-6 [K05405]
  IL12B (104542091): interleukin-12 subunit beta [K05425]
  104538275: interleukin-8-like [K10030]
  104538276: interleukin-8 [K10030]
  CCL5 (104539281): C-C motif chemokine 5 [K12499]
  104539464: LOW QUALITY PROTEIN: interferon beta-like [K05414]
  104533588: interferon epsilon-like [K05414]
  104542485: LOW QUALITY PROTEIN: interferon-like [K05415]
  IFNAR1 (104546766): interferon alpha/beta receptor 1 [K05130]
  IFNAR2 (104535604): interferon alpha/beta receptor 2 [K05131]
  JAK1 (104536595): tyrosine-protein kinase JAK1 [K11217; EC 2.7.10.2]
  104544870: signal transducer and activator of transcription 1-like [K11220]
  104539625: LOW QUALITY PROTEIN: interferon-induced GTP-binding protein Mx-like [K14754]
  IFNG (104548570): interferon gamma [K04687]
  IFNGR1 (104535806): LOW QUALITY PROTEIN: interferon gamma receptor 1 [K05132]
  IFNGR2 (104535234): interferon gamma receptor 2 [K05133]
  JAK2 (104537539): tyrosine-protein kinase JAK2 [K04447; EC 2.7.10.2]
  CIITA (104544335): MHC class II transactivator [K08060; EC 2.7.11.1]
  104538954: HLA class II histocompatibility antigen, DR alpha chain-like [K06752]
  104535746: H-2 class II histocompatibility antigen, I-E beta chain-like [K06752]
  104534970: class II histocompatibility antigen, M alpha chain [K06752]
  104546136: caspase-1-like [K01370; EC 3.4.22.36]
  IL18 (104546623): interleukin-18 [K05482]
  PIK3R1 (104544758): phosphatidylinositol 3-kinase regulatory subunit alpha isoform X1 [K02649]
  PIK3R3 (104542097): phosphatidylinositol 3-kinase regulatory subunit gamma [K02649]
  PIK3R2 (104543772): phosphatidylinositol 3-kinase regulatory subunit beta isoform X1 [K02649]
  PIK3CA (104539124): phosphatidylinositol 4,5-bisphosphate 3-kinase catalytic subunit alpha isoform [K00922; EC 2.7.1.153]
  PIK3CB (104533994): phosphatidylinositol 4,5-bisphosphate 3-kinase catalytic subunit beta isoform isoform X1 [K00922; EC 2.7.1.153]
  PIK3CD (104536105): phosphatidylinositol 4,5-bisphosphate 3-kinase catalytic subunit delta isoform [K00922; EC 2.7.1.153]
  AKT3 (104545762): RAC-gamma serine/threonine-protein kinase isoform X1 [K04456; EC 2.7.11.1]
  104543356: RAC-beta serine/threonine-protein kinase [K04456; EC 2.7.11.1]
  104538159: G1/S-specific cyclin-D3-like [K10152]
  104541956: cyclin-dependent kinase 6 [K02091; EC 2.7.11.22]
  TNFSF10 (104533814): tumor necrosis factor ligand superfamily member 10 [K04721]
  FASLG (104548943): tumor necrosis factor ligand superfamily member 6 [K04389]
  104547835: tumor necrosis factor receptor superfamily member 6-like [K04390]
  104544344: tumor necrosis factor receptor superfamily member 1A-like [K03158]
  TRADD (104533774): tumor necrosis factor receptor type 1-associated DEATH domain protein [K03171]
  FADD (104543590): FAS-associated death domain protein [K02373]
  104536360: caspase-8-like [K04398; EC 3.4.22.61]
  104536361: caspase-8-like [K04398; EC 3.4.22.61]
  BID (104533660): BH3-interacting domain death agonist [K04726]
  BAK1 (104538866): bcl-2 homologous antagonist/killer [K14021]
  VDAC1 (104534556): voltage-dependent anion-selective channel protein 1 [K05862]
  104535384: ADP/ATP translocase 3-like [K05863]
  104535406: ADP/ATP translocase 1-like [K05863]
  104538442: ADP/ATP translocase 2 [K05863]
  104535598: cytochrome c [K08738]
  104540923: LOW QUALITY PROTEIN: cytochrome c, somatic-like [K08738]
  APAF1 (104545162): apoptotic protease-activating factor 1 [K02084]
  CASP9 (104547747): caspase-9 [K04399; EC 3.4.22.62]
  CASP3 (104540444): caspase-3 [K02187; EC 3.4.22.56]
  104538750: LOW QUALITY PROTEIN: cleavage and polyadenylation specificity factor subunit 4-like [K14404]
  CPSF4 (104547160): cleavage and polyadenylation specificity factor subunit 4 [K14404]
  104542996: embryonic polyadenylate-binding protein 2-B-like [K14396]
  NXT2 (104537035): NTF2-related export protein 2 [K14285]
  RAE1 (104533799): mRNA export factor [K14298]
  RSAD2 (104539427): radical S-adenosyl methionine domain-containing protein 2 [K15045]
  FDPS (104539519): farnesyl pyrophosphate synthase [K00787; EC 2.5.1.1, 2.5.1.10]
  104547069: protein kinase C alpha type [K02677; EC 2.7.11.13]
  RAF1 (104541372): RAF proto-oncogene serine/threonine-protein kinase isoform X1 [K04366; EC 2.7.11.1]
  MAP2K1 (104546901): dual specificity mitogen-activated protein kinase kinase 1 [K04368; EC 2.7.12.2]
  MAP2K2 (104540075): dual specificity mitogen-activated protein kinase kinase 2 [K04369; EC 2.7.12.2]
  104534766: mitogen-activated protein kinase 1 [K04371; EC 2.7.11.24]
  104535615: actin, cytoplasmic type 5 isoform X1 [K05692]
  104539636: LOW QUALITY PROTEIN: actin, cytoplasmic 1-like [K05692]
  104538689: actin, cytoplasmic 1-like [K05692]
  104545895: ras-related protein Rab-11A-like [K07904]
  RAB11A (104543841): ras-related protein Rab-11A [K07904]
  RAB11B (104540081): ras-related protein Rab-11B isoform X1 [K07905]
  XPO1 (104544596): exportin-1 [K14290]
  104547313: importin subunit alpha-5 [K23940]
  KPNA2 (104534391): importin subunit alpha-1 [K15043]
  104537482: importin subunit alpha-5-like [K15043]
  KPNA5 (104534042): importin subunit alpha-6 isoform X1 [K15042]
  KPNA6 (104547366): importin subunit alpha-7 [K15042]
